# Sgo2b
Organism: Mus musculus (translated from human by orthology)
Identifier: J3QMK1

Regulation collected from pathway and interaction resources:
- Atm (Serine-protein kinase ATM) acts on Sgo2b [SPIKE; PMID 17525332]
- Atr acts on Sgo2b [SPIKE; PMID 18077418]
- E2f4 (Transcription factor E2F4) regulates transcription of Sgo2b [HTRIdb, PAZAR, ReMap, DoRothEA confidence B; PMID 17531812]
- Binding partners, no direction known: Mad2l1 [HINT, IntAct, Lit-BM-17; PMID 21666598, 33961781]; Ppp2ca [HINT, HPRD, SPIKE; PMID 16541025, 33961781, 17145710]; Ppp2r1a [HINT, HPRD; PMID 26496610, 33961781, 16541025]; Ppp2r1b [HPRD, SPIKE; PMID 16541025, 17145710]; Ppp2r5a [HINT, IntAct, SPIKE; PMID 16541025, 33961781, 17145710]; Ppp2r5d [HINT, SPIKE; PMID 16541025, 21666598, 17145710]; Set [HINT, HuRI, SPIKE; PMID 16541025, 33961781, 17145710]